Gut microbiome atlas model msp_1062: Sphingolipid metabolism
Organism: unclassified Oscillibacter (metagenomic species pangenome msp_1062)
3 reactions.
The model file names no subsystems; reactions are grouped by the subsystem or pathway that their identifiers have in BiGG, VMH, KEGG or MetaCyc, so a group may be only a fragment of its pathway.

reaction | equation | compartment | EC | gene rule | PMID
beta-D-Galactosyl-1,4-beta-D-glucosylceramide galactohydrolase | H2O + LacCer => beta D-Galactose + Glucocerebroside | cytosol | 3.2.1.23 | - | -
D-Glucosyl-N-acylsphingosine glucohydrolase | H2O + Glucocerebroside => D-Glucose + Ceramide | cytosol | 3.2.1.45 | - | -
beta-D-Galactosyl-1,4-beta-D-glucosylceramide galactohydrolase | H2O + LacCer => Galactose + Glucocerebroside | cytosol | 3.2.1.23 | - | -